One subsystem of Gut microbiome atlas model msp_0675, a genome-scale metabolic model of Sutterella sp. CAG:521 (metagenomic species pangenome msp_0675): 13 reactions.
The model file names no subsystems; reactions are grouped by the subsystem or pathway that their identifiers have in BiGG, VMH, KEGG or MetaCyc, so a group may be only a fragment of its pathway.

reaction | equation | compartment | EC | gene rule | PMID
sn-Glycero-3-phosphocholine glycerophosphohydrolase | H2O + Glycerophosphocholine → Glycerol-3-phosphate + Choline | cytosol | 3.1.4.2, 3.1.4.46 | - | -
sn-Glycerol-3-phosphate:(acceptor) 2-oxidoreductase | FAD + Glycerol-3-phosphate ⇌ Glycerone-phosphate + FADH2 | cytosol | 1.1.99.5 | - | -
CTP:sn-glycerol-3-phosphate cytidylyltransferase | CTP + Glycerol-3-phosphate ⇌ PPi + CDPglycerol | cytosol | 2.7.7.39 | - | -
CDPdiacylglycerol:sn-glycerol-3-phosphate 3-phosphatidyltransferase | Glycerol-3-phosphate + CDP-diacylglycerol → CMP + Phosphatidylglycerophosphate | cytosol | 2.7.8.5 | - | -
Phosphatidylglycerophosphate phosphohydrolase | H2O + Phosphatidylglycerophosphate → Phosphate + H+ + Phosphatidylglycerol | cytosol | 3.1.3.27 | - | -
rxn06081 | CDP-diacylglycerol + Phosphatidylglycerol → CMP + Cardiolipin | cytosol | 2.7.8.- | - | -
cardiolipin synthase | 2 Phosphatidylglycerol ⇌ Glycerol + Cardiolipin | cytosol | 2.7.8.- | - | -
sn-Glycero-3-phosphoethanolamine glycerophosphohydrolase | H2O + Glycerophosphoethanolamine → Glycerol-3-phosphate + Aminoethanol | cytosol | 3.1.4.2, 3.1.4.46 | - | -
CTP:phosphatidate cytidyltransferase | CTP + 1,2-diacyl-sn-glycerol 3-phosphate ⇌ PPi + CDP-diacylglycerol | cytosol | 2.7.7.41 | - | -
Phsophatidyl-L-serine carboxy-lyase | H+ + ps_BS → CO2 + Phosphatidylethanolamine | cytosol | 4.1.1.65 | - | -
S-Adenosyl-L-methionine:ethanolamine-phosphate N-methyltransferase | S-Adenosyl-L-methionine + Phosphoethanolamine → S-Adenosyl-homocysteine + H+ + N-Methylethanolamine phosphate | cytosol | 2.1.1.103 | - | -
S-Adenosyl-L-methionine:phosphodimethylethanolamine | S-Adenosyl-homocysteine + H+ + Phosphocholine → S-Adenosyl-L-methionine + Phosphodimethylethanolamine | cytosol | 2.1.1.103 | - | -
S-Adenosyl-L-methionine:methylethanolamine phosphate | S-Adenosyl-L-methionine + N-Methylethanolamine phosphate → S-Adenosyl-homocysteine + H+ + Phosphodimethylethanolamine | cytosol | 2.1.1.103 | - | -

Subsystem: Glycerophospholipid metabolism